Tyrosine metabolism - Xylella fastidiosa M12
KEGG pathway xfm00350
Organism: Xylella fastidiosa M12 (Prokaryotes > Bacteria > other Gammaproteobacteria > Xylella)
Projected from a reference pathway through KEGG orthologs, so not all of it need apply to this organism.
Class: Metabolism > Amino acid metabolism

[Reactions]
- L-Tyrosine <=> 3-(4-Hydroxyphenyl)pyruvate. L-Tyrosine + 2-Oxoglutarate <=> 3-(4-Hydroxyphenyl)pyruvate + L-Glutamate (R00734, EC 2.6.1.57, 2.6.1.9). Catalysed by histidinol-phosphate aminotransferase: Xfasm12_1418; aromatic-amino-acid transaminase: Xfasm12_0030.

[Compounds on the reference map, across all species]
Pyruvate; Succinate; L-Tyrosine; Fumarate; Phenol; Acetoacetate; Succinate semialdehyde; 3,4-Dihydroxy-L-phenylalanine; Tyramine; Hydroquinone; Homogentisate; L-Noradrenaline; 2,5-Dihydroxybenzoate; 4-Hydroxyphenylacetate; L-Adrenaline; 4-Coumarate; Dopaquinone; 4-Maleylacetoacetate; 3,5-Diiodo-L-tyrosine; 4-Fumarylacetoacetate; 3,4-Dihydroxyphenylacetate; 3-(4-Hydroxyphenyl)pyruvate; Maleic acid; L-Dopachrome; Thyroxine; Rosmarinate; Maleylpyruvate; N-Methyltyramine; Triiodothyronine; 3-Fumarylpyruvate; 3-Iodo-L-tyrosine; 2-Oxohept-3-enedioate; 4-Chlorophenylacetate; Dopamine; 4-Hydroxyphenylacetaldehyde; (R)-3-(4-Hydroxyphenyl)lactate; 3,4-Dihydroxyphenylacetaldehyde; 3-(3,4-Dihydroxyphenyl)pyruvate; 5-Carboxy-2-oxohept-3-enedioate; 5,6-Dihydroxyindole-2-carboxylate; 5-Carboxymethyl-2-hydroxymuconate; 3-Amino-3-(4-hydroxyphenyl)propanoate; 2-Hydroxy-5-carboxymethylmuconate semialdehyde; 4-(L-Alanin-3-yl)-2-hydroxy-cis,cis-muconate 6-semialdehyde; 5-(L-Alanin-3-yl)-2-hydroxy-cis,cis-muconate 6-semialdehyde; 4-Hydroxyphenylacetyl-CoA; 2-Hydroxy-3-(4-hydroxyphenyl)propenoate; 3,4-Dihydroxyphenylethyleneglycol; 3,4-Dihydroxymandelaldehyde; 5,6-Dihydroxyindole; Indole-5,6-quinone; 3,4-Dihydroxymandelate; 3-Methoxy-4-hydroxyphenylacetaldehyde; Homovanillate; 3-Methoxy-4-hydroxyphenylglycolaldehyde; 3-Methoxy-4-hydroxymandelate; Gentisate aldehyde; 3-Methoxytyramine; L-Metanephrine; L-Normetanephrine; 3-Hydroxyphenylacetate; 3-Methoxy-4-hydroxyphenylethyleneglycol; 4-Hydroxyphenylacetylglutamic acid; p-Hydroxyphenylacetylglycine; 2-Hydroxyhepta-2,4-dienedioate; 2-Carboxy-2,3-dihydro-5,6-dihydroxyindole; 4-Hydroxyphenylethanol; Salidroside; Stizolobate; Stizolobinate; Hordenine; 2,4-Dihydroxyhept-2-enedioate; 3,4-Dihydroxyphenylpropanoate; Cysteinyldopa; Phaeomelanin; Eumelanin; 5,6-Indolequinone-2-carboxylic acid; (R)-3-(3,4-Dihydroxyphenyl)lactate

[Related pathways]
- Citrate cycle (TCA cycle); Phenylalanine metabolism; Phenylalanine, tyrosine and tryptophan biosynthesis; Pyruvate metabolism; Butanoate metabolism
